Pyrimidine biosynthesis in Megasphaera elsdenii DSM 20460

Genome GCF_003010495.1 (Negativicutes); 8 of 10 orthologous groups present.

- PyrB, Asparta (COG0540; Hte carbamoyltransferase, catalytic subunit): C6362_RS05810 (WP_014015804.1, 314 aa)
- AllB, Dihydroorotase (COG0044; EC 3.5.2.3): C6362_RS04550 (WP_014015570.1, 463 aa), C6362_RS05815 (WP_014015805.1, 428 aa)
- PyrD, Dihydroorotate dehydrogenase (COG0167; EC 1.3.5.2): C6362_RS09920 (WP_014016805.1, 307 aa)
- PyrE, Orotate phosphoribosyltransferase (COG0461; EC 2.4.2.10): C6362_RS05795 (WP_014015801.1, 195 aa)
- PyrF, Orotidine-5'-phosphate decarboxylase (COG0284; EC 4.1.1.23): C6362_RS05790 (WP_014015800.1, 237 aa)
- Adk, Adenylate kinase (COG0563; EC 2.7.4.3): C6362_RS05555 (WP_014015756.1, 216 aa)
- PyrH, Uridylate kinase (COG0528; EC 2.7.4.22): C6362_RS10205 (WP_014016750.1, 241 aa)
- PyrG, CTP synthase (UTP-ammonia lyase) (COG0504; EC 6.3.4.2): C6362_RS02125 (WP_014015126.1, 536 aa)
Not found in this genome: PyrC (COG0418), Ndk (COG0105)
